Organism: Asparagus officinalis
Source: MapMan bin assignment (PLAZA 5.0)

Genes assigned to this bin (1):
- evm.TU.AsparagusV1_05.2218.V1.1

MapMan bin: RNA processing > RNA modification > mRNA methylation > adenosine N6-methylation > adenosine N6-methyltransferase complex > regulatory component VIR
Identifier: 16.5.8.1.1.4
Parent bin: RNA processing > RNA modification > mRNA methylation > adenosine N6-methylation > adenosine N6-methyltransferase complex
